Threonine degradation

Organism: Oryza rufipogon
Source: Plant Reactome R-ORU-1119271; GO: L-threonine catabolic process (GO:0006567)

Inferred computationally, by protein orthology, from the curated rice pathway; names of forms and residue numbers follow that pathway's proteins.

Parent pathway: Amino acid catabolism

Steps (the source gives no order):

(1) Methylglyoxal formation from amino acetone
aminoacetone [cytosol] + H2O + O2 [cytosol] => NH3 [cytosol] + H2O2 [cytosol] + MGXL [cytosol]
Enzyme or catalyst: Amine oxidase [cytosol], primary methylamine oxidase activity (EC 1.4.3.21)
Where:
  MGXL = methylglyoxal
  Amine oxidase = any of ORUFI06G14500, ORUFI06G14510, ORUFI07G20170

(2) Threonine to glycine formation
L-Thr => Gly + CH3CHO
Location: cytosol
Enzyme or catalyst: ORUFI04G20250, L-allo-threonine aldolase activity (EC 4.1.2.49)
Where:
  L-Thr = L-threonine zwitterion
  Gly = glycine zwitterion
  CH3CHO = acetaldehyde

Genes (4): ORUFI04G20250, ORUFI06G14500, ORUFI06G14510, ORUFI07G20170